Hypericibacter-adhaerens (paromita98/RECONSTRUCTION-OF-GENOME-SCALE-METABOLIC-MODEL): Spodoptera littoralis pheromone biosynthesis
Organism: Hypericibacter adhaerens
35 reactions and 6 genes.

1. 3-Hydroxypropionyl-CoA hydro-lyase (rxn02181_c0), EC 4.2.1.17
   3-Hydroxypropanoyl-CoA <=> H2O + Acrylyl-CoA  (cytosol)
   Genes: NZ_CP042582_1_5863069_5863842
   KEGG R03045; MetaNetX MNXR100691

2. myristoyl-CoA:acetylCoA C-myristoyltransferase (rxn02804_c0), EC 2.3.1.9, 2.3.1.16
   Acetyl-CoA + Myristoyl-CoA <=> CoA + 3-Oxopalmitoyl-CoA  (cytosol)
   Genes: NZ_CP042582_1_4502391_4503671 or NZ_CP042582_1_4973085_4971922
   KEGG R03991; MetaNetX MNXR95203

3. (S)-3-Hydroxyhexadecanoyl-CoA:NAD+ oxidoreductase (rxn03239_c0), EC 1.1.1.35
   NAD + (S)-3-Hydroxyhexadecanoyl-CoA <=> H+ + NADH + 3-Oxopalmitoyl-CoA  (cytosol)
   Genes: NZ_CP042582_1_2038860_2039690 or NZ_CP042582_1_4930486_4931340
   KEGG R04737; MetaNetX MNXR100548

4. 3-Hydroxyisopentyl-CoA hydro-lyase (rxn02888_c0), EC 4.2.1.17
   3-Hydroxyisovaleryl-CoA <=> H2O + H+ + Dimethylacryloyl-CoA  (cytosol)
   Genes: NZ_CP042582_1_5863069_5863842
   KEGG R04137; MetaNetX MNXR97882

5. (S)-3-Hydroxydodecanoyl-CoA hydro-lyase (rxn02911_c0), EC 4.2.1.17
   (S)-3-Hydroxydodecanoyl-CoA <=> H2O + (2E)-Dodecenoyl-CoA  (cytosol)
   Genes: NZ_CP042582_1_5863069_5863842
   KEGG R04170; MetaNetX MNXR97890

6. (2S,3S)-3-Hydroxy-2-methylbutanoyl-CoA hydro-liase (rxn02934_c0), EC 4.2.1.17
   2-methyl-3-hydroxy-butyryl-CoA <=> H2O + Tiglyl-CoA  (cytosol)
   Genes: NZ_CP042582_1_5863069_5863842
   KEGG R04204; MetaNetX MNXR97894

7. Enoyl-CoA-hydratase-1 (rxn13450_c0), EC 4.2.1.17
   H2O + H+ + Tiglyl-CoA <=> 3-Hydroxy-2-methyl-butyryl-CoA  (cytosol)
   Genes: NZ_CP042582_1_5863069_5863842

8. (S)-3-Hydroxyisobutyryl-CoA hydro-lyase (rxn02949_c0), EC 4.2.1.17
   H2O + Methacrylyl-CoA <=> (S)-3-Hydroxyisobutyryl-CoA  (cytosol)
   Genes: NZ_CP042582_1_5863069_5863842
   MetaNetX MNXR97885

9. (S)-3-Hydroxyhexadecanoyl-CoA hydro-lyase (rxn03240_c0), EC 4.2.1.17
   (S)-3-Hydroxyhexadecanoyl-CoA <=> H2O + (2E)-Hexadecenoyl-CoA  (cytosol)
   Genes: NZ_CP042582_1_5863069_5863842
   KEGG R04738; MetaNetX MNXR97892

10. (S)-3-Hydroxydodecanoyl-CoA:NAD+ oxidoreductase (rxn03242_c0), EC 1.1.1.35
   NAD + (S)-3-Hydroxydodecanoyl-CoA <=> H+ + NADH + 3-Oxododecanoyl-CoA  (cytosol)
   Genes: NZ_CP042582_1_2038860_2039690 or NZ_CP042582_1_4930486_4931340
   KEGG R04741; MetaNetX MNXR100546

11. (S)-Hydroxydecanoyl-CoA:NAD+ oxidoreductase (rxn03244_c0), EC 1.1.1.35
   NAD + (S)-Hydroxydecanoyl-CoA <=> H+ + NADH + 3-Oxodecanoyl-CoA  (cytosol)
   Genes: NZ_CP042582_1_2038860_2039690 or NZ_CP042582_1_4930486_4931340
   KEGG R04743; MetaNetX MNXR100545

12. (S)-Hydroxydecanoyl-CoA hydro-lyase (rxn03245_c0), EC 4.2.1.17
   (S)-Hydroxydecanoyl-CoA <=> H2O + (2E)-Decenoyl-CoA  (cytosol)
   Genes: NZ_CP042582_1_5863069_5863842
   KEGG R04744; MetaNetX MNXR97889

13. (S)-Hydroxyoctanoyl-CoA:NAD+ oxidoreductase (rxn03246_c0), EC 1.1.1.35
   NAD + (S)-Hydroxyoctanoyl-CoA <=> H+ + NADH + 3-Oxooctanoyl-CoA  (cytosol)
   Genes: NZ_CP042582_1_2038860_2039690 or NZ_CP042582_1_4930486_4931340
   KEGG R04745; MetaNetX MNXR100544

14. (S)-Hydroxyoctanoyl-CoA hydro-lyase (rxn03247_c0), EC 4.2.1.17
   (S)-Hydroxyoctanoyl-CoA <=> H2O + (2E)-Octenoyl-CoA  (cytosol)
   Genes: NZ_CP042582_1_5863069_5863842
   KEGG R04746; MetaNetX MNXR97888

15. (S)-Hydroxyhexanoyl-CoA:NAD+ oxidoreductase (rxn03249_c0), EC 1.1.1.35
   NAD + (S)-Hydroxyhexanoyl-CoA <=> H+ + NADH + 3-Oxohexanoyl-CoA  (cytosol)
   Genes: NZ_CP042582_1_2038860_2039690 or NZ_CP042582_1_4930486_4931340
   KEGG R04748; MetaNetX MNXR100543

16. (S)-Hydroxyhexanoyl-CoA hydro-lyase (rxn03250_c0), EC 4.2.1.17
   (S)-Hydroxyhexanoyl-CoA <=> H2O + (2E)-Hexenoyl-CoA  (cytosol)
   Genes: NZ_CP042582_1_5863069_5863842
   KEGG R04749; MetaNetX MNXR97886

17. cis-2-Methyl-5-isopropylhexa-2,5-dienoyl-CoA hydro-lyase (rxn04274_c0), EC 4.2.1.17
   H2O + cis-2-Methyl-5-isopropylhexa-2,5-dienoyl-CoA <=> 3-Hydroxy-2,6-dimethyl-5-methylene-heptanoyl-CoA  (cytosol)
   Genes: NZ_CP042582_1_5863069_5863842
   KEGG R06411; MetaNetX MNXR110228

18. trans-2-Methyl-5-isopropylhexa-2,5-dienoyl-CoA hydro-lyase (rxn04275_c0), EC 4.2.1.17
   H2O + trans-2-Methyl-5-isopropylhexa-2,5-dienoyl-CoA <=> 3-Hydroxy-2,6-dimethyl-5-methylene-heptanoyl-CoA  (cytosol)
   Genes: NZ_CP042582_1_5863069_5863842
   KEGG R06412; MetaNetX MNXR110229

19. (3S)-3-hydroxyacyl-CoA hydro-lyase (rxn04751_c0), EC 4.2.1.17
   H2O + 5-Carboxy-2-pentenoyl-CoA <=> H+ + (3S)-3-Hydroxyadipyl-CoA  (cytosol)
   Genes: NZ_CP042582_1_5863069_5863842
   MetaNetX MNXR110666

20. (3S)-3-Hydroxyacyl-CoA:NAD+ oxidoreductase (rxn06037_c0), EC 1.1.1.35
   NAD + (S)-3-Hydroxyacyl-CoA <=> H+ + NADH + 3-Oxoacyl-CoA  (cytosol)
   Genes: NZ_CP042582_1_2038860_2039690 or NZ_CP042582_1_4930486_4931340
   KEGG R01778; MetaNetX MNXR100551

21. (3S)-3-Hydroxyacyl-CoA hydro-lyase (rxn06216_c0), EC 4.2.1.17
   (S)-3-Hydroxyacyl-CoA <=> H2O + trans-2-Enoyl-CoA  (cytosol)
   Genes: NZ_CP042582_1_5863069_5863842
   KEGG R02685; MetaNetX MNXR107667

22. (3R)-3-Hydroxyacyl-CoA hydro-lyase (rxn06347_c0), EC 4.2.1.17
   (R)-3-Hydroxyacyl-CoA <=> H2O + cis-2,3-Dehydroacyl-CoA  (cytosol)
   Genes: NZ_CP042582_1_5863069_5863842
   KEGG R03224; MetaNetX MNXR108030

23. (S)-3-Hydroxytetradecanoyl-CoA:NAD+ oxidoreductase (rxn06777_c0), EC 1.1.1.35
   H+ + NADH + 3-Oxotetradecanoyl-CoA => NAD + (S)-3-Hydroxytetradecanoyl-CoA  (cytosol)
   Genes: NZ_CP042582_1_2038860_2039690 or NZ_CP042582_1_4930486_4931340
   KEGG R04739; MetaNetX MNXR100547

24. (S)-3-Hydroxytetradecanoyl-CoA hydro-lyase (rxn03241_c0), EC 4.2.1.17
   (S)-3-Hydroxytetradecanoyl-CoA <=> H2O + (2E)-Tetradecenoyl-CoA  (cytosol)
   Genes: NZ_CP042582_1_5863069_5863842
   KEGG R04740; MetaNetX MNXR97891

25. rxn07679 (rxn07679_c0), EC 4.2.1.17
   3-Hydroxy-OPC8-CoA <=> H2O + trans-2-Enoyl-OPC8-CoA  (cytosol)
   Genes: NZ_CP042582_1_5863069_5863842
   KEGG R07889; MetaNetX MNXR111472

26. rxn07680 (rxn07680_c0), EC 1.1.1.35
   NAD + 3-Hydroxy-OPC8-CoA <=> H+ + NADH + 3-Oxo-OPC8-CoA  (cytosol)
   Genes: NZ_CP042582_1_2038860_2039690 or NZ_CP042582_1_4930486_4931340
   KEGG R07890; MetaNetX MNXR111473

27. rxn07683 (rxn07683_c0), EC 4.2.1.17
   3-Hydroxy-OPC6-CoA <=> H2O + trans-2-Enoyl-OPC6-CoA  (cytosol)
   Genes: NZ_CP042582_1_5863069_5863842
   KEGG R07893; MetaNetX MNXR111476

28. rxn07684 (rxn07684_c0), EC 1.1.1.35
   NAD + 3-Hydroxy-OPC6-CoA <=> H+ + NADH + 3-Oxo-OPC6-CoA  (cytosol)
   Genes: NZ_CP042582_1_2038860_2039690 or NZ_CP042582_1_4930486_4931340
   KEGG R07894; MetaNetX MNXR111477

29. rxn07687 (rxn07687_c0), EC 4.2.1.17
   3-Hydroxy-OPC4-CoA <=> H2O + trans-2-Enoyl-OPC4-CoA  (cytosol)
   Genes: NZ_CP042582_1_5863069_5863842
   KEGG R07897; MetaNetX MNXR111480

30. rxn07688 (rxn07688_c0), EC 1.1.1.35
   NAD + 3-Hydroxy-OPC4-CoA <=> H+ + NADH + 3-Oxo-OPC4-CoA  (cytosol)
   Genes: NZ_CP042582_1_2038860_2039690 or NZ_CP042582_1_4930486_4931340
   KEGG R07898; MetaNetX MNXR111481

31. rxn07726 (rxn07726_c0), EC 1.1.1.35, 1.1.1.211
   NAD + (6Z,9Z,12Z,15Z,18Z,21Z)-3-Hydroxytetracosahexa-6,9,12,15,18,21- enoyl-CoA <=> H+ + NADH + (6Z,9Z,12Z,15Z,18Z,21Z)-3-Oxotetracosahexa-6,9,12,15,18,21-enoyl-CoA  (cytosol)
   Genes: NZ_CP042582_1_5309825_5312161
   KEGG R07936; MetaNetX MNXR111519

32. rxn07742 (rxn07742_c0), EC 1.1.1.35, 1.1.1.211
   NAD + (6Z,9Z,12Z,15Z,18Z)-3-Hydroxytetracosapenta-6,9,12,15,18-enoyl-CoA <=> H+ + NADH + (6Z,9Z,12Z,15Z,18Z)-3-Oxotetracosapenta-6,9,12,15,18-enoyl-CoA  (cytosol)
   Genes: NZ_CP042582_1_5309825_5312161
   KEGG R07952; MetaNetX MNXR111535

33. 3-hydroxy-5-methylhex-4-enoyl-CoA hydro-lyase (rxn07882_c0), EC 4.2.1.17
   H2O + (2E)-5-Methylhexa-2,4-dienoyl-CoA <=> 3-Hydroxy-5-methylhex-4-enoyl-CoA  (cytosol)
   Genes: NZ_CP042582_1_5863069_5863842
   KEGG R08093; MetaNetX MNXR111672

34. 3-hydroxyacyl-CoA dehydratase (3-hydroxyoctadecanoyl-CoA) (rxn08413_c0), EC 4.2.1.17
   (S)-3-Hydroxyoctadecanoyl-CoA <=> H2O + (2E)-Octadecenoyl-CoA  (cytosol)
   Genes: NZ_CP042582_1_5863069_5863842

35. Enoyl-CoA hydratase (rxn11152_c0), EC 4.2.1.17
   H2O + H+ + Methacrylyl-CoA <=> 3-Hydroxyisobutyryl-CoA  (cytosol)
   Genes: NZ_CP042582_1_5863069_5863842

Genes: NZ_CP042582_1_5863069_5863842, NZ_CP042582_1_4502391_4503671, NZ_CP042582_1_4973085_4971922, NZ_CP042582_1_2038860_2039690, NZ_CP042582_1_4930486_4931340, NZ_CP042582_1_5309825_5312161